Aminobenzoate degradation - Serratia odorifera
KEGG pathway sof00627
Organism: Serratia odorifera (Prokaryotes > Bacteria > Enterobacteria > Serratia)
Genes are placed on KEGG's reference pathway by orthology. The organism may not use every step.
Class: Metabolism > Xenobiotics biodegradation and metabolism

[Reactions]
Benzoyl phosphate => Benzoate. Benzoyl phosphate + H2O <=> Benzoate + Orthophosphate (R01421, EC 3.6.1.7). Catalysed by acylphosphatase: yccX (NCTC11214_05056).
Phenol => 4-Hydroxybenzoate. 4-Hydroxybenzoate <=> Phenol + CO2 (R01238, EC 4.1.1.61). Catalysed by flavin prenyltransferase: pad1 (NCTC11214_03344).
Crotonoyl-CoA => (S)-3-Hydroxybutanoyl-CoA. (S)-3-Hydroxybutanoyl-CoA <=> Crotonoyl-CoA + H2O (R03026, EC 4.2.1.17). Catalysed by enoyl-CoA hydratase: echA8 (NCTC11214_03719).
